L-methionine biosynthesis via salvage pathway in Parasulfuritortus cantonensis

Class: Amino-acid biosynthesis. Proteins placed by automatic annotation (unreviewed entries).

Sub-pathway: L-methionine from S-methyl-5-thio-alpha-D-ribose 1-phosphate
Step 1 of 6: S-methyl-5-thioribose-1-phosphate isomerase (EC 5.3.1.23). Genes: mtnA (EZJ19_13505, A0A4R1B7T7)
  5-(methylsulfanyl)-alpha-D-ribose 1-phosphate = 5-(methylsulfanyl)-D-ribulose 1-phosphate [RHEA:19989]
  5-deoxy-alpha-D-ribose 1-phosphate = 5-deoxy-D-ribulose 1-phosphate [RHEA:61296]
